LPS lipid A biosynthesis in Corynebacterium auriscanis

Class: Bacterial outer membrane biogenesis. Proteins placed by automatic annotation (unreviewed entries).

Member: UDP-N-acetylglucosamine diphosphorylase (EC 2.7.7.23); glucosamine-1-phosphate N-acetyltransferase (EC 2.3.1.157). Genes: glmU (MA47_09900, A0A0A2DK74)
  N-acetyl-alpha-D-glucosamine 1-phosphate + UTP + H(+) = UDP-N-acetyl-alpha-D-glucosamine + diphosphate [RHEA:13509]
  alpha-D-glucosamine 1-phosphate + acetyl-CoA = N-acetyl-alpha-D-glucosamine 1-phosphate + CoA + H(+) [RHEA:13725]
